Chlorocyclohexane and chlorobenzene degradation - Streptomyces lydicus A02
KEGG pathway sld00361
Organism: Streptomyces lydicus A02 (Prokaryotes > Bacteria > Actinomycetota > Streptomyces)
Genes are placed on KEGG's reference pathway by orthology. The organism may not use every step.
Class: Metabolism > Xenobiotics biodegradation and metabolism

Reactions:
2,5-Dichloro-carboxymethylenebut-2-en-4-olide => 2,5-Dichloro-4-oxohex-2-enedioate. 2,5-Dichloro-carboxymethylenebut-2-en-4-olide + H2O <=> 2,5-Dichloro-4-oxohex-2-enedioate (R06835, EC 3.1.1.45). Catalysed by carboxymethylenebutenolidase: T261_0283, T261_0606, T261_05169.
cis-2-Chloro-4-carboxymethylenebut-2-en-1,4-olide => 2-Chloromaleylacetate. cis-2-Chloro-4-carboxymethylenebut-2-en-1,4-olide + H2O <=> 2-Chloromaleylacetate (R05511, EC 3.1.1.45). Catalysed by carboxymethylenebutenolidase: T261_0283, T261_0606, T261_05169.
trans-4-Carboxymethylenebut-2-en-4-olide => 2-Maleylacetate. trans-4-Carboxymethylenebut-2-en-4-olide + H2O <=> 2-Maleylacetate (R06838, EC 3.1.1.45). Catalysed by carboxymethylenebutenolidase: T261_0283, T261_0606, T261_05169.
cis-4-Carboxymethylenebut-2-en-4-olide => 2-Maleylacetate. cis-4-Carboxymethylenebut-2-en-4-olide + H2O <=> 2-Maleylacetate (R03893, EC 3.1.1.45). Catalysed by carboxymethylenebutenolidase: T261_0283, T261_0606, T261_05169.
Protoanemonin => cis-Acetylacrylate. Protoanemonin + H2O <=> cis-Acetylacrylate (R05510, EC 3.1.1.45). Catalysed by carboxymethylenebutenolidase: T261_0283, T261_0606, T261_05169.
2,3,5-Trichlorodienelactone => 2,3,5-Trichloromaleylacetate. 2,3,5-Trichlorodienelactone + H2O <=> 2,3,5-Trichloromaleylacetate (R09136, EC 3.1.1.45). Catalysed by carboxymethylenebutenolidase: T261_0283, T261_0606, T261_05169.
